# Taurine and hypotaurine metabolism - Mycolicibacterium flavescens
KEGG pathway mflv00430
Organism: Mycolicibacterium flavescens (Prokaryotes > Bacteria > Actinomycetota > Mycolicibacterium)
The steps and any description are KEGG's general ones. This genome's genes are matched to them by orthology.
Class: Metabolism > Metabolism of other amino acids

[Phosphate acetyltransferase-acetate kinase pathway, acetyl-CoA => acetate (module M00579, complete in this genome)]
1) Acetyl-CoA <=> Acetyl phosphate. Acetyl-CoA + Orthophosphate <=> CoA + Acetyl phosphate (R00230, EC 2.3.1.8). Catalysed by phosphate acetyltransferase: pta (NCTC10271_04604).
2) Acetyl phosphate <=> Acetate. ATP + Acetate <=> ADP + Acetyl phosphate (R00315, EC 2.7.2.1). Catalysed by acetate kinase: ackA (NCTC10271_04603).

[Further reactions]
  L-Cysteate => Taurine. L-Cysteate <=> Taurine + CO2 (R01682, EC 4.1.1.15). Catalysed by glutamate decarboxylase: gadB (NCTC10271_04015).
  L-Glutamate => 2-Oxoglutarate. L-Glutamate + NAD+ + H2O <=> 2-Oxoglutarate + Ammonia + NADH + H+ (R00243, EC 1.4.1.2). Catalysed by glutamate dehydrogenase: gdhB_1 (NCTC10271_01655).
  Taurine => 5-L-Glutamyl-taurine. (5-L-Glutamyl)-peptide + Taurine <=> Peptide + 5-L-Glutamyl-taurine (R01687, EC 2.3.2.2). Catalysed by gamma-glutamyltranspeptidase / glutathione hydrolase: ggt (NCTC10271_02872).
  L-Alanine <=> Pyruvate. L-Alanine + NAD+ + H2O <=> Pyruvate + Ammonia + NADH + H+ (R00396, EC 1.4.1.1). Catalysed by alanine dehydrogenase: ald (NCTC10271_03184).
  3-Sulfino-L-alanine => Hypotaurine. 3-Sulfino-L-alanine <=> Hypotaurine + CO2 (R02466, EC 4.1.1.15). Catalysed by glutamate decarboxylase: gadB.

[Modules complete in this genome]
  Phosphate acetyltransferase-acetate kinase pathway, acetyl-CoA => acetate (M00579)
